Pathway: Neuroactive ligand signaling - Centruroides sculpturatus (bark scorpion)
KEGG pathway cscu04082
Organism: Centruroides sculpturatus (bark scorpion) (Eukaryotes > Animals > other Arthropods > Chelicerates)
Genes are placed on KEGG's reference pathway by orthology. The organism may not use every step.
Class: Environmental Information Processing > Signaling molecules and interaction

Interactions and regulation (reference wiring, genes placed by orthology):
* 111612620 [GNAQ]/111626254 [GNAQ]/111638111 [GNAQ] activates norpA group (norpA, 111632403 [PLCB], 111634106 [PLCB], 111641962 [PLCB]).
* norpA group is linked to 111613091 [PRKCA] via Diacylglycerol.

Genes:
* 111612620: guanine nucleotide-binding protein G(q) subunit alpha-like isoform X1 [K04634]
* 111626254: guanine nucleotide-binding protein G(q) subunit alpha isoform X1 [K04634]
* 111638111: guanine nucleotide-binding protein G(q) subunit alpha-like [K04634]
* norpA (111617629): 1-phosphatidylinositol 4,5-bisphosphate phosphodiesterase-like isoform X1 [K05858; EC 3.1.4.11]
* 111632403: 1-phosphatidylinositol 4,5-bisphosphate phosphodiesterase classes I and II-like [K05858; EC 3.1.4.11]
* 111634106: 1-phosphatidylinositol 4,5-bisphosphate phosphodiesterase-like [K05858; EC 3.1.4.11]
* 111641962: 1-phosphatidylinositol 4,5-bisphosphate phosphodiesterase classes I and II-like isoform X1 [K05858; EC 3.1.4.11]
* 111613091: protein kinase C, brain isozyme-like isoform X1 [K02677; EC 2.7.11.13]
